Malonyl-CoA biosynthesis in Amphiplicatus metriothermophilus

Class: Lipid metabolism. Proteins placed by automatic annotation (unreviewed entries).

Sub-pathway: malonyl-CoA from acetyl-CoA
Step 1 of 1: biotin carboxylase (EC 6.3.4.14). Genes: SAMN06297382_2087 (A0A239PV51)
  N(6)-biotinyl-L-lysyl-[protein] + hydrogencarbonate + ATP = N(6)-carboxybiotinyl-L-lysyl-[protein] + ADP + phosphate + H(+) [RHEA:13501]
Step 1 of 1: acetyl-CoA carboxytransferase (EC 2.1.3.15). Genes: accD (SAMN06297382_0661, A0A239PKR0), accA (SAMN06297382_2189, A0A239PVZ3)
  N(6)-carboxybiotinyl-L-lysyl-[protein] + acetyl-CoA = N(6)-biotinyl-L-lysyl-[protein] + malonyl-CoA [RHEA:54728]
